Pathway: Pentose and glucuronate interconversions - Chryseobacterium joostei
KEGG pathway cjt00040
Organism: Chryseobacterium joostei (Prokaryotes > Bacteria > Bacteroidota > Chryseobacterium)
Derived from the reference map by orthology, which does not show that the pathway is active here.
Class: Metabolism > Carbohydrate metabolism

Reactions
- UDP-glucose <=> UDP-glucuronate. UDP-glucose + H2O + 2 NAD+ <=> UDP-glucuronate + 2 NADH + 2 H+ (R00286, EC 1.1.1.22). Catalysed by UDPglucose 6-dehydrogenase: EG359_16375.
- D-Ribulose 5-phosphate <=> D-Xylulose 5-phosphate (R01529, EC 5.1.3.1). Catalysed by ribulose-phosphate 3-epimerase: EG359_01280.
